MapMan bin: Polyamine metabolism > putrescine biosynthesis
Species: Coffea canephora
Database: MapMan bin assignment (PLAZA 5.0)
Identifier: 8.1
Parent bin: Polyamine metabolism
Child terms with annotated genes: Polyamine metabolism > putrescine biosynthesis > plastidial/nuclear pathway (3)

Polyamine metabolism > putrescine biosynthesis > plastidial/nuclear pathway (3):
Cc02_g16860, Cc04_g07930, Cc01_g08990
